Pathway: D-Amino acid metabolism - Fodinisporobacter ferrooxydans
KEGG pathway ffe00470
Organism: Fodinisporobacter ferrooxydans (Prokaryotes > Bacteria > Bacilli > Fodinisporobacter)
The steps and any description are KEGG's general ones. This genome's genes are matched to them by orthology.
Only part of this genome's gene assignments is listed here.
Class: Metabolism > Metabolism of other amino acids

## Reactions
  L-Alanine <=> D-Alanine (R00401, EC 5.1.1.1). Catalysed by alanine racemase: alr (LSG31_07980).
  D-Alanine => O-D-Alanyl-poly(ribitol phosphate). ATP + D-Alanine + Poly(ribitol phosphate) <=> AMP + Diphosphate + O-D-Alanyl-poly(ribitol phosphate) (R02718, EC 6.1.1.13). Catalysed by D-alanine--poly(phosphoribitol) ligase subunit 1: dltA (LSG31_11895); D-alanine--poly(phosphoribitol) ligase subunit 2: dltC (LSG31_11885).
  D-Glutamine => D-Glutamate. D-Glutamine + H2O <=> D-Glutamate + Ammonia (R01579, EC 3.5.1.2). Catalysed by phosphoribosylformylglycinamidine synthase subunit PurQ / glutaminase: purQ (LSG31_08710).
  D-Glutamate => UDP-N-acetylmuramoyl-L-alanyl-D-glutamate. ATP + UDP-N-acetylmuramoyl-L-alanine + D-Glutamate <=> ADP + Orthophosphate + UDP-N-acetylmuramoyl-L-alanyl-D-glutamate (R02783, EC 6.3.2.9). Catalysed by UDP-N-acetylmuramoylalanine--D-glutamate ligase: murD (LSG31_14670).
  L-Glutamate <=> D-Glutamate (R00260, EC 5.1.1.3). Catalysed by glutamate racemase: racE (LSG31_20520).
  D-Cysteine => Pyruvate. D-Cysteine + H2O <=> Hydrogen sulfide + Ammonia + Pyruvate (R01874, EC 4.4.1.15). Catalysed by D-cysteine desulfhydrase: LSG31_09195.
  LL-2,6-Diaminoheptanedioate <=> meso-2,6-Diaminoheptanedioate (R02735, EC 5.1.1.7). Catalysed by diaminopimelate epimerase: dapF (LSG31_14880).
  meso-2,6-Diaminoheptanedioate => L-Lysine. meso-2,6-Diaminoheptanedioate <=> L-Lysine + CO2 (R00451, EC 4.1.1.20). Catalysed by diaminopimelate decarboxylase: lysA (LSG31_18725).
